Pathway: Pentose and glucuronate interconversions - Methanocaldococcus lauensis SG1
KEGG pathway mesa00040
Organism: Methanocaldococcus lauensis SG1 (Prokaryotes > Archaea > Methanobacteriota > Methanocaldococcus)
The steps and any description are KEGG's general ones. This genome's genes are matched to them by orthology.
Class: Metabolism > Carbohydrate metabolism

Reactions
- UDP-glucose <=> UDP-glucuronate. UDP-glucose + H2O + 2 NAD+ <=> UDP-glucuronate + 2 NADH + 2 H+ (R00286, EC 1.1.1.22). Catalysed by UDPglucose 6-dehydrogenase: MLASG1_1090.
- D-Glucose 1-phosphate => UDP-glucose. UTP + D-Glucose 1-phosphate <=> Diphosphate + UDP-glucose (R00289, EC 2.7.7.9). Catalysed by UTP--glucose-1-phosphate uridylyltransferase: MLASG1_1102.
- D-Ribulose 5-phosphate <=> D-Xylulose 5-phosphate (R01529, EC 5.1.3.1). Catalysed by ribulose-phosphate 3-epimerase: rpe (MLASG1_0766).
- D-Ribulose 1-phosphate <=> Glycerone phosphate + Glycolaldehyde (R12696, EC 4.1.2.17). Catalysed by L-fuculose-phosphate aldolase: fucA (MLASG1_0263).

Compounds on the reference map, across all species
Pyruvate; 2-Oxoglutarate; UDP-glucose; D-Glucose 1-phosphate; Glycerone phosphate; Glycerol; UDP-glucuronate; D-Xylose; D-Glucuronate; D-Ribulose 5-phosphate; 2-Dehydro-3-deoxy-D-gluconate; D-Arabinose; D-Xylulose 5-phosphate; L-Arabinose; Glycolaldehyde; D-Ribulose; D-Xylulose; L-Xylulose; D-Galacturonate; Xylitol; 2,5-Dioxopentanoate; Pectate; Ribitol; D-Lyxose; D-Xylonate; L-Ribulose; D-Mannonate; L-Arabitol; D-Tagaturonate; 3-Dehydro-L-gulonate; Pectin; CDP-ribitol; L-Gulonate; D-Altronate; D-Fructuronate; D-Ribitol 5-phosphate; L-Ribulose 5-phosphate; L-Lyxose; D-Arabitol; D-Xylonolactone; Digalacturonate; L-Glyceraldehyde; D-Xylono-1,4-lactone; beta-D-Glucuronoside; L-Xylulose 5-phosphate; 2-Dehydro-3-deoxy-D-xylonate; 5-Dehydro-4-deoxy-D-glucuronate; (4S)-4,6-Dihydroxy-2,5-dioxohexanoate; (4R,5S)-4,5,6-Trihydroxy-2,3-dioxohexanoate; D-Glucuronate 1-phosphate; L-Xylonate; L-Lyxonate; 4-(4-Deoxy-alpha-D-gluc-4-enuronosyl)-D-galacturonate; L-Xylulose 1-phosphate; 3-Dehydro-L-gulonate 6-phosphate; L-Galactonate; 2-Dehydro-3-deoxy-L-galactonate; D-Ribulose 1-phosphate; 4-Deoxy-L-threo-hex-4-enopyranuronate

Related pathways
- Glycolysis / Gluconeogenesis; Citrate cycle (TCA cycle); Pentose phosphate pathway; Galactose metabolism; Ascorbate and aldarate metabolism; Amino sugar and nucleotide sugar metabolism; Inositol phosphate metabolism; Riboflavin metabolism
